Phospholipid metabolism in Propionibacterium freudenreichii subsp. shermanii CIRM-BIA1

Class: Lipid metabolism. Proteins placed by automatic annotation (unreviewed entries).

Other members. Genes: PFREUD_13190 (D7GE76)
